Folate biosynthesis in Acinetobacter larvae BRTC 1
Subsystem of EMBL GEMs Acinetobacter larvae BRTC 1, a genome-scale metabolic model of Acinetobacter larvae BRTC 1. It holds 3 reactions and 2 genes.
The model file names no subsystems; reactions are grouped by the subsystem or pathway that their identifiers have in BiGG, VMH, KEGG or MetaCyc, so a group may be only a fragment of its pathway.

1. Dihydroneopterin aldolase
   Dihydroneopterin => Glycolaldehyde + 2 Amino 4 hydroxy 6 hydroxymethyl 7 8 dihydropteridine  (cytosol)

2. Dihydropteroate synthase
   4-Aminobenzoate + 2 Amino 4 hydroxy 6 hydroxymethyl 7 8 dihydropteridine => Dihydropteroate + H2O  (cytosol)
   Genes: WP_067553186.1

3. PABB, EC 2.6.1.85
   Chorismate + Ammonium => 4-amino-4-deoxychorismate + H2O  (cytosol)
   Genes: WP_067552177.1

Genes: WP_067553186.1, WP_067552177.1